Thymidylate biosynthesis in Peptoniphilus harei NCTC13077

Genome GCF_900638565.1 (Tissierellia); 4 of 7 orthologous groups present.

- NrdD, Anaerobic ribonucleoside-triphosphate reductase (COG1328; EC 1.1.98.6): EL281_RS01315 (WP_126438895.1, 707 aa), EL281_RS08090 (WP_126439821.1, 842 aa)
  a ribonucleoside 5'-triphosphate + formate + H(+) = a 2'-deoxyribonucleoside 5'-triphosphate + CO2 + H2O
- Dut, dUTP pyrophosphatase (dUTPase) (COG0756; EC 3.6.1.23): EL281_RS04240 (WP_070701192.1, 143 aa)
  dUTP + H2O = dUMP + diphosphate + H(+)
- ThyX, Thymidylate synthase, FAD-dependent (COG1351; EC 2.1.1.148): EL281_RS01595 (WP_126438941.1, 253 aa)
  dUMP + (6R)-5,10-methylene-5,6,7,8-tetrahydrofolate + NADPH + H(+) = dTMP + (6S)-5,6,7,8-tetrahydrofolate + NADP(+)
- Tmk, Thymidylate kinase (COG0125; EC 2.7.4.9): EL281_RS01815 (WP_126438961.1, 202 aa)
  dTMP + ATP = dTDP + ADP
Not found in this genome: Dcd (COG0717), Dut2 (COG4508), ThyA (COG0207)
